Pathway: Pinene, camphor and geraniol degradation - Pyrobaculum islandicum
KEGG pathway pis00907
Organism: Pyrobaculum islandicum (Prokaryotes > Archaea > Thermoproteota > Pyrobaculum)
The steps and any description are KEGG's general ones. This genome's genes are matched to them by orthology.
Class: Metabolism > Metabolism of terpenoids and polyketides

## Reactions
  7-Methyl-3-oxo-6-octenoyl-CoA => 5-Methylhex-4-enoyl-CoA. 7-Methyl-3-oxo-6-octenoyl-CoA + CoA <=> 5-Methylhex-4-enoyl-CoA + Acetyl-CoA (R08091, EC 2.3.1.16). Catalysed by acetyl-CoA acyltransferase: Pisl_0029.
  5-Methyl-3-oxo-4-hexenoyl-CoA => 3-Methylcrotonyl-CoA. 5-Methyl-3-oxo-4-hexenoyl-CoA + CoA <=> 3-Methylcrotonyl-CoA + Acetyl-CoA (R08095, EC 2.3.1.16). Catalysed by acetyl-CoA acyltransferase: Pisl_0029.

## Compounds on the reference map, across all species
Acetyl-CoA; 2-Methylpropanoyl-CoA; (+)-Camphor; (-)-Camphor; 3-(4-Methylpent-3-en-1-yl)pent-2-enedioyl-CoA; Geranial; Geraniol; Geranoyl-CoA; alpha-Pinene-oxide; 5-Oxo-1,2-campholide; (+)-Bornane-2,5-dione; 3-Methylcrotonyl-CoA; (+)-exo-5-Hydroxycamphor; (Z)-2-Methyl-5-isopropylhexa-2,5-dienal; 3-Hydroxy-3-(4-methylpent-3-en-1-yl)glutaryl-CoA; [(1R)-2,2,3-Trimethyl-5-oxocyclopent-3-enyl]acetyl-CoA; cis-Citral; (R)-(+)-Citronellal; beta-Citronellol; Nerol; alpha-Pinene; Pinocarvone; (S)-(-)-Citronellal; (-)-Citronellol; Myrtenol; Myrtenal; Myrtenic acid; Pinocarveol; trans-2-Methyl-5-isopropylhexa-2,5-dienal; trans-2-Methyl-5-isopropylhexa-2,5-dienoic acid; cis-2-Methyl-5-isopropylhexa-2,5-dienoic acid; trans-2-Methyl-5-isopropylhexa-2,5-dienoyl-CoA; cis-2-Methyl-5-isopropylhexa-2,5-dienoyl-CoA; 3-Hydroxy-2,6-dimethyl-5-methylene-heptanoyl-CoA; 2,6-Dimethyl-5-methylene-3-oxo-heptanoyl-CoA; 3-Isopropylbut-3-enoyl-CoA; 3-Isopropyl-3-butenoic acid; Geranic acid; Citronellate; Citronellyl-CoA; trans-Geranyl-CoA; 7-Methyl-3-oxo-6-octenoyl-CoA; (2E)-5-Methylhexa-2,4-dienoyl-CoA; 3-Hydroxy-5-methylhex-4-enoyl-CoA; 5-Methylhex-4-enoyl-CoA; 5-Methyl-3-oxo-4-hexenoyl-CoA; [(1R)-2,2,3-Trimethyl-5-oxocyclopent-3-enyl]acetate; Bornane-2,6-dione; [(2R)-3,3,4-Trimethyl-6-oxo-3,6-dihydro-1H-pyran-2-yl]acetyl-CoA; (+)-6-exo-Hydroxycamphor; (+)-6-endo-Hydroxycamphor; [(1S)-4-Hydroxy-2,2,3-trimethylcyclopent-3-enyl]acetate; (-)-Bornane-2,5-dione; (-)-5-Oxo-1,2-campholide; (-)-3-exo-Hydroxycamphor

## Related pathways
  Valine, leucine and isoleucine degradation
